One subsystem of AGORA2 Clostridium leptum DSM 753, a genome-scale metabolic model of Clostridium leptum DSM 753, version 2.01: 3 reactions and 5 genes.

1. tRNA uracil 4-sulfurtransferase
   Adenylyl-[ThiS protein] + S-sulfanylcysteine-[IscS protein] + NADPH <=> AMP + HS-[IscS protein] + NADP+ + Thiocarboxy-[ThiS protein]  (cytosol)
   Genes: 428125.8.960_21.peg

2. thiazole phosphate synthesis
   ATP + L-cysteine + 1-deoxy-D-xylulose 5-phosphate + L-tyrosine => 4-Hydroxy-benzyl alcohol + 4-Methyl-5-(2-phosphoethyl)-thiazole + L-alanine + AMP + CO2 + H2O + H+ + Diphosphate  (cytosol)
   Genes: 428125.8.peg.2005 or 428125.8.peg.2401 or 428125.8.peg.962
   MetaNetX MNXR69971

3. Thiamin Pyrophosphokinase (Ec 2.7.6.2)
   ATP + Thiamin => AMP + H+ + Thiamine diphosphate  (cytosol)
   Genes: 428125.8.peg.1831
   KEGG R00619; MetaNetX MNXR104886

Genes: 428125.8.960_21.peg, 428125.8.peg.2005, 428125.8.peg.2401, 428125.8.peg.962, 428125.8.peg.1831

Subsystem: Thiamine metabolism